Organism: Sphingomonas rhizophila. Proteins placed by automatic annotation (unreviewed entries).

Sub-pathway: 7,8-dihydrofolate from 2-amino-4-hydroxy-6-hydroxymethyl-7,8-dihydropteridine diphosphate and 4-aminobenzoate
Step 2 of 2: tetrahydrofolate synthase (EC 6.3.2.17); dihydrofolate synthase (EC 6.3.2.12). Genes: H9L12_07495 (A0A7G9S8P1)
  (6S)-5,6,7,8-tetrahydrofolyl-(gamma-L-Glu)(n) + L-glutamate + ATP = (6S)-5,6,7,8-tetrahydrofolyl-(gamma-L-Glu)(n+1) + ADP + phosphate + H(+) [RHEA:10580]
  7,8-dihydropteroate + L-glutamate + ATP = 7,8-dihydrofolate + ADP + phosphate + H(+) [RHEA:23584]
  (6R)-5,10-methylenetetrahydrofolyl-(gamma-L-Glu)(n) + L-glutamate + ATP = (6R)-5,10-methylenetetrahydrofolyl-(gamma-L-Glu)(n+1) + ADP + phosphate + H(+) [RHEA:51912]
  10-formyltetrahydrofolyl-(gamma-L-Glu)(n) + L-glutamate + ATP = 10-formyltetrahydrofolyl-(gamma-L-Glu)(n+1) + ADP + phosphate + H(+) [RHEA:51904]

Sub-pathway: 5,6,7,8-tetrahydrofolate from 7,8-dihydrofolate
Step 1 of 1: dihydrofolate reductase (EC 1.5.1.3). Genes: H9L12_08455 (A0A7G9S936)
  (6S)-5,6,7,8-tetrahydrofolate + NADP(+) = 7,8-dihydrofolate + NADPH + H(+) [RHEA:15009]

Not placed at a step:
Other members. Genes: folK (H9L12_06265, A0A7G9SE03)

Pathway: tetrahydrofolate biosynthesis (cofactor biosynthesis) in Sphingomonas rhizophila.
